Organism: Xenopus tropicalis

Inferred computationally, by protein orthology, from the curated human pathway; names of forms and residue numbers follow that pathway's proteins.

Steps:

Step 1: PI3K-containing complexes phosphorylate PIP2 to PIP3
Reaction: ATP [cytosol] + PIP2 [plasma membrane] => ADP [cytosol] + PIP3 [plasma membrane]
Catalyst: PI3K-containing complexes [cytosol], 1-phosphatidylinositol-3-kinase activity (EC 2.7.1.137)
Where:
  PIP2 = 1-phosphatidyl-1D-myo-inositol 4,5-bisphosphate(5-)
  PIP3 = 1-phosphatidyl-1D-myo-inositol 3,4,5-trisphosphate(7-)
  PI3K-containing complexes = any of Activated FGFR bound to PI3K, p-Y-IRS1,p-Y-IRS2:PI3K, Active FLT3:GRB2:p-Y-GAB2:PIK3R1
  Activated FGFR bound to PI3K = complex of PI3K, GRB2 and GAB1 bound to activated FGFR and FRS2-alpha
  PI3K = complex of PI3K-catalytic subunit, PI3K-regulatory subunit
  PI3K-catalytic subunit = any of PIK3CA, PIK3CB
  PI3K-regulatory subunit = any of PIK3R1, PIK3R2
  GRB2 and GAB1 bound to activated FGFR and FRS2-alpha = complex of Activated FGFR:p-FRS2:p-PTPN11, GAB1, GRB2-1
  Activated FGFR:p-FRS2:p-PTPN11 = complex of Activated FGFR:p-FRS2, p-Y542,Y580-PTPN11 (ptpn11)
  Activated FGFR:p-FRS2 = complex of Activated FGFR, phospho-frs2(1-508) {O4'-phospho-L-tyrosine at 436, O4'-phospho-L-tyrosine at 196, O4'-phospho-L-tyrosine at 306, O4'-phospho-L-tyrosine at 349, O4'-phospho-L-tyrosine at 392, O4'-phospho-L-tyrosine at 471}
  Activated FGFR = any of Activated FGFR1b homodimer, Activated FGFR1c homodimer, Activated FGFR1c bound to FGF23:Klotho, Activated FGFR2b homodimer bound to FGF, Activated FGFR2c homodimer bound to FGF, Activated FGFR3b homodimer, Activated FGFR3c homodimer, Activated FGFR4 homodimer, Activated FGFR4 bound to FGF19:BetaKlotho
  Activated FGFR1b homodimer = complex of p-8Y-FGFR1b dimer, 2 FGFR1b-binding FGFs, HS
  p-8Y-FGFR1b dimer = complex of 2 p-8Y-FGFR1b (fgfr1)
  p-8Y-FGFR1b (fgfr1): with O4'-phospho-L-tyrosine at 463, O4'-phospho-L-tyrosine at 583, O4'-phospho-L-tyrosine at 585, O4'-phospho-L-tyrosine at 653, O4'-phospho-L-tyrosine at 654, O4'-phospho-L-tyrosine at 730, O4'-phospho-L-tyrosine at 766, O4'-phospho-L-tyrosine at 776
  FGFR1b-binding FGFs = any of FGF1, FGF2(143-288), FGF3, FGF10, FGF22
  HS = heparan sulfate
  Activated FGFR1c homodimer = complex of 2 p-8Y-FGFR1c (fgfr1), HS, 2 FGFR1c-binding FGFs
  p-8Y-FGFR1c (fgfr1): with O4'-phospho-L-tyrosine at 463, O4'-phospho-L-tyrosine at 583, O4'-phospho-L-tyrosine at 585, O4'-phospho-L-tyrosine at 653, O4'-phospho-L-tyrosine at 654, O4'-phospho-L-tyrosine at 730, O4'-phospho-L-tyrosine at 766, O4'-phospho-L-tyrosine at 776
  FGFR1c-binding FGFs = any of FGF1, FGF2(143-288), FGF4, FGF5-1, FGF6, FGF8-1, FGF9, fgf23.2 {O-(N-acetylamino)galactosyl-L-threonine at 178}
  Activated FGFR1c bound to FGF23:Klotho = complex of 2 Klotho bound to FGF23, 2 p-8Y-FGFR1c (fgfr1), HS
  Klotho bound to FGF23 = complex of fgf23.2, Klotho homodimer
  Klotho homodimer = complex of 2 Klotho
  Klotho = any of Membrane-bound Klotho homodimer, Secreted Klotho homodimer
  Membrane-bound Klotho homodimer = complex of 2 KL-1
  Secreted Klotho homodimer = complex of 2 KL-2
  Activated FGFR2b homodimer bound to FGF = any of Activated FGFR2b long homodimer, Activated FGFR2b short homodimer bound to FGF
  Activated FGFR2b long homodimer = complex of 2 p-8Y-FGFR2-3 (fgfr2), 2 FGFR2b-binding FGFs, HS
  p-8Y-FGFR2-3 (fgfr2): with O4'-phospho-L-tyrosine at 467, O4'-phospho-L-tyrosine at 587, O4'-phospho-L-tyrosine at 589, O4'-phospho-L-tyrosine at 657, O4'-phospho-L-tyrosine at 658, O4'-phospho-L-tyrosine at 734, O4'-phospho-L-tyrosine at 770, O4'-phospho-L-tyrosine at 780
  FGFR2b-binding FGFs = any of FGF1, FGF3, FGF10, FGF22
  Activated FGFR2b short homodimer bound to FGF = complex of 2 FGFR2b-binding FGFs, HS, 2 phospho-Phosphorylated Fibroblast growth factor receptor 2b short (fgfr2)
  phospho-Phosphorylated Fibroblast growth factor receptor 2b short (fgfr2): with O4'-phospho-L-tyrosine at 465, O4'-phospho-L-tyrosine at 585, O4'-phospho-L-tyrosine at 587, O4'-phospho-L-tyrosine at 655, O4'-phospho-L-tyrosine at 656, O4'-phospho-L-tyrosine at 732, O4'-phospho-L-tyrosine at 768, O4'-phospho-L-tyrosine at 777
  Activated FGFR2c homodimer bound to FGF = any of Activated FGFR2c long homodimer, Activated FGFR2c short homodimer bound to FGF
  Activated FGFR2c long homodimer = complex of 2 FGFR2c-binding FGFs, 2 p-8Y-FGFR2c long (fgfr2), HS
  FGFR2c-binding FGFs = any of FGF1, FGF2(143-288), FGF4, FGF5-1, FGF6, FGF8-1, FGF9, FGF16, fgf23.2 {O-(N-acetylamino)galactosyl-L-threonine at 178}
  p-8Y-FGFR2c long (fgfr2): with O4'-phospho-L-tyrosine at 466, O4'-phospho-L-tyrosine at 586, O4'-phospho-L-tyrosine at 588, O4'-phospho-L-tyrosine at 656, O4'-phospho-L-tyrosine at 657, O4'-phospho-L-tyrosine at 733, O4'-phospho-L-tyrosine at 769, O4'-phospho-L-tyrosine at 779
  Activated FGFR2c short homodimer bound to FGF = complex of 2 p-8Y-FGFR2-5 (fgfr2), 2 FGFR2c-binding FGFs, HS
  p-8Y-FGFR2-5 (fgfr2): with O4'-phospho-L-tyrosine at 464, O4'-phospho-L-tyrosine at 584, O4'-phospho-L-tyrosine at 586, O4'-phospho-L-tyrosine at 654, O4'-phospho-L-tyrosine at 655, O4'-phospho-L-tyrosine at 731, O4'-phospho-L-tyrosine at 767, O4'-phospho-L-tyrosine at 777
  Activated FGFR3b homodimer = complex of 2 FGFR3b-binding FGFs, HS, 2 p-6Y-FGFR3b (fgfr3)
  FGFR3b-binding FGFs = any of FGF1, FGF8-1, FGF9
  p-6Y-FGFR3b (fgfr3): with O4'-phospho-L-tyrosine at 579, O4'-phospho-L-tyrosine at 649, O4'-phospho-L-tyrosine at 650, O4'-phospho-L-tyrosine at 726, O4'-phospho-L-tyrosine at 762, O4'-phospho-L-tyrosine at 772
  Activated FGFR3c homodimer = complex of 2 FGFR3c-binding FGFs, 2 p-6Y-FGFR3c (fgfr3), HS
  FGFR3c-binding FGFs = any of FGF1, FGF2(143-288), FGF4, FGF5-1, FGF8-1, FGF9, FGF16, fgf23.2 {O-(N-acetylamino)galactosyl-L-threonine at 178}
  p-6Y-FGFR3c (fgfr3): with O4'-phospho-L-tyrosine at 577, O4'-phospho-L-tyrosine at 647, O4'-phospho-L-tyrosine at 648, O4'-phospho-L-tyrosine at 724, O4'-phospho-L-tyrosine at 760, O4'-phospho-L-tyrosine at 770
  Activated FGFR4 homodimer = complex of 2 FGFR4-binding FGFs, 2 p-5Y-FGFR4 (fgfr4), HS
  FGFR4-binding FGFs = any of FGF1, FGF2(143-288), FGF4, FGF6, FGF8-1, FGF9, FGF16, FGF19, fgf23.2 {O-(N-acetylamino)galactosyl-L-threonine at 178}
  p-5Y-FGFR4 (fgfr4): with O4'-phospho-L-tyrosine at 643, O4'-phospho-L-tyrosine at 642, O4'-phospho-L-tyrosine at 719, O4'-phospho-L-tyrosine at 754, O4'-phospho-L-tyrosine at 764
  Activated FGFR4 bound to FGF19:BetaKlotho = complex of 2 p-5Y-FGFR4 (fgfr4), 2 KLB, 2 FGF19
  p-Y542,Y580-PTPN11 (ptpn11): with O4'-phospho-L-tyrosine at 542, O4'-phospho-L-tyrosine at 580
  p-Y-IRS1,p-Y-IRS2:PI3K = complex of PI3K, p-Y-IRS1,p-Y-IRS2
  p-Y-IRS1,p-Y-IRS2 = any of p-Y-IRS1, p-Y-IRS2
  p-Y-IRS1: with O4'-phospho-L-tyrosine
  p-Y-IRS2: with O4'-phospho-L-tyrosine
  Active FLT3:GRB2:p-Y-GAB2:PIK3R1 = complex of PIK3R1, Active FLT3:GRB2:p-Y-GAB2
  Active FLT3:GRB2:p-Y-GAB2 = complex of phospho-gab2 {O4'-phospho-L-tyrosine}, Active FLT3: GRB2
  Active FLT3: GRB2 = complex of Active FLT3, GRB2-1
  Active FLT3 = complex of FLT3LG dimer, 2 phospho-Autophosphorylated FLT3 (flt3)
  FLT3LG dimer = complex of 2 Ghost homologue of FLT3LG
  phospho-Autophosphorylated FLT3 (flt3): with O4'-phospho-L-tyrosine at 589, O4'-phospho-L-tyrosine at 591, O4'-phospho-L-tyrosine at 599, O4'-phospho-L-tyrosine at 768, O4'-phospho-L-tyrosine at 955, O4'-phospho-L-tyrosine at 969
Evidence (PubMed): 12660731, 7543144, 21827948, 16847462, 1381348, 19805105
Follows, from another pathway: p-Y-IRS1,p-Y-IRS2 bind PI3K
Leads on, in another pathway, to: PDPK1 binds PIP3

Members (sub-pathways included) (33): A0A803JX40, fgf1, fgf10, fgf16, fgf19, fgf2, fgf22, fgf23.2, fgf3, fgf4, fgf5, fgf6, fgf8, fgf9, fgfr1, fgfr2, fgfr3, fgfr4, flt3, frs2, gab1, gab2, grb2, irs1, kl, klb, pde3b, pdpk1, pik3ca, pik3cb, pik3r1, pik3r2, ptpn11

Pathway: PI3K Cascade
Reactome R-XTR-109704

Part of: IRS-mediated signalling
Contains the pathways:
- PKB-mediated events
- Activation of PKB

Evidence (PubMed): 15209377